MapMan bin: Protein homeostasis > ubiquitin-proteasome system > ubiquitin-fold protein conjugation > ubiquitin conjugation (ubiquitylation) > ubiquitin-ligase E3 activities > RBR-type E3 ligase activities > E3 ubiquitin ligase (RBR-Ariadne)
Species: Punica granatum
Database: MapMan bin assignment (PLAZA 5.0)
Identifier: 19.2.2.1.4.4.1
Parent bin: Protein homeostasis > ubiquitin-proteasome system > ubiquitin-fold protein conjugation > ubiquitin conjugation (ubiquitylation) > ubiquitin-ligase E3 activities > RBR-type E3 ligase activities

Genes assigned to this bin (4):
- PGR031G3809
- PGR042G0626
- PGR042G2397
- PGR083G1164
